Methane metabolism - Umezawaea sp. Da 62-37
KEGG pathway ume00680
Organism: Umezawaea sp. Da 62-37 (Prokaryotes > Bacteria > Actinomycetota > Umezawaea)
Projected from a reference pathway through KEGG orthologs, so not all of it need apply to this organism.
Class: Metabolism > Energy metabolism

Serine biosynthesis, glycerate-3P => serine (module M00020, complete in this genome)
Step 1: 3-Phospho-D-glycerate => 3-Phosphonooxypyruvate. 3-Phospho-D-glycerate + NAD+ <=> 3-Phosphonooxypyruvate + NADH + H+ (R01513, EC 1.1.1.95). Catalysed by D-3-phosphoglycerate dehydrogenase / 2-oxoglutarate reductase: serA (RM788_17340).
Step 2: 3-Phosphonooxypyruvate => O-Phospho-L-serine. O-Phospho-L-serine + 2-Oxoglutarate <=> 3-Phosphonooxypyruvate + L-Glutamate (R04173, EC 2.6.1.52). Catalysed by phosphoserine aminotransferase: serC (RM788_28025).
Step 3: O-Phospho-L-serine => L-Serine. O-Phospho-L-serine + H2O <=> L-Serine + Orthophosphate (R00582, EC 3.1.3.3). Catalysed by phosphoserine phosphatase: serB (RM788_31565).

F420 biosynthesis, archaea (module M00378, partly present)
Step 1: 5-Amino-6-(1-D-ribitylamino)uracil => 5-Amino-5-(4-hydroxybenzyl)-6-(D-ribitylimino)-5,6-dihydrouracil. 5-Amino-6-(1-D-ribitylamino)uracil + L-Tyrosine + S-Adenosyl-L-methionine <=> 5-Amino-5-(4-hydroxybenzyl)-6-(D-ribitylimino)-5,6-dihydrouracil + Iminoglycine + L-Methionine + 5'-Deoxyadenosine (R12161, EC 2.5.1.147). Catalysed by FO synthase: RM788_21350.
Step 2: 5-Amino-5-(4-hydroxybenzyl)-6-(D-ribitylimino)-5,6-dihydrouracil => 7,8-Didemethyl-8-hydroxy-5-deazariboflavin. 5-Amino-5-(4-hydroxybenzyl)-6-(D-ribitylimino)-5,6-dihydrouracil + S-Adenosyl-L-methionine <=> 7,8-Didemethyl-8-hydroxy-5-deazariboflavin + Ammonia + L-Methionine + 5'-Deoxyadenosine (R12162, EC 4.3.1.32). Catalysed by FO synthase: RM788_21350.
Step 3: New starting compound: (2S)-2-Phospholactate => (2S)-Lactyl-2-diphospho-5'-guanosine. (2S)-2-Phospholactate + GTP <=> (2S)-Lactyl-2-diphospho-5'-guanosine + Diphosphate (R09397, EC 2.7.7.68). Catalysed by 2-phospho-L-lactate/phosphoenolpyruvate guanylyltransferase: cofC (RM788_17230).
Step 4: (2S)-Lactyl-2-diphospho-5'-guanosine + 7,8-Didemethyl-8-hydroxy-5-deazariboflavin => Coenzyme F420-0. 7,8-Didemethyl-8-hydroxy-5-deazariboflavin + (2S)-Lactyl-2-diphospho-5'-guanosine <=> Coenzyme F420-0 + GMP (R09398, EC 2.7.8.28). Catalysed by LPPG:FO 2-phospho-L-lactate transferase: cofD (RM788_20700).
Step 5: Coenzyme F420-0 => Coenzyme F420-1. Coenzyme F420-0 + GTP + L-Glutamate <=> Coenzyme F420-1 + GDP + Orthophosphate (R09399, EC 6.3.2.31). Catalysed by dehydro coenzyme F420 reductase / coenzyme F420-0:L-glutamate ligase / coenzyme F420-1:gamma-L-glutamate ligase: RM788_20705.
Step 6: Coenzyme F420-1 => Coenzyme F420. Coenzyme F420-1 + GTP + L-Glutamate <=> Coenzyme F420 + GDP + Orthophosphate (R09400, EC 6.3.2.34). Catalysed by dehydro coenzyme F420 reductase / coenzyme F420-0:L-glutamate ligase / coenzyme F420-1:gamma-L-glutamate ligase: RM788_20705.

Formaldehyde assimilation, ribulose monophosphate pathway (module M00345, partly present)
Step 1: D-Ribulose 5-phosphate + Formaldehyde => D-arabino-Hex-3-ulose 6-phosphate. Reaction R05338. No gene is listed for this step.
Step 2: D-arabino-Hex-3-ulose 6-phosphate => D-Fructose 6-phosphate. Reaction R05339. No gene is listed for this step.
Step 3: D-Fructose 6-phosphate => D-Fructose 1,6-bisphosphate. ATP + D-Fructose 6-phosphate <=> ADP + D-Fructose 1,6-bisphosphate (R00756, EC 2.7.1.11). Catalysed by ATP-dependent phosphofructokinase / diphosphate-dependent phosphofructokinase: RM788_36065.
Step 4: D-Fructose 1,6-bisphosphate <=> D-Glyceraldehyde 3-phosphate. D-Fructose 1,6-bisphosphate <=> Glycerone phosphate + D-Glyceraldehyde 3-phosphate (R01068, EC 4.1.2.13). Catalysed by fructose-bisphosphate aldolase, class II: RM788_08360, fbaA (RM788_24120).

Further reactions
- Glycine => L-Serine. 5,10-Methylenetetrahydrofolate + Glycine + H2O <=> Tetrahydrofolate + L-Serine (R00945, EC 2.1.2.1). Catalysed by glycine hydroxymethyltransferase: glyA (RM788_15255), glyA (RM788_42140).
- 2-Phospho-D-glycerate <=> Phosphoenolpyruvate. 2-Phospho-D-glycerate <=> Phosphoenolpyruvate + H2O (R00658, EC 4.2.1.11). Catalysed by enolase 1/2/3: eno (RM788_29290).
- Oxaloacetate => (S)-Malate. (S)-Malate + NAD+ <=> Oxaloacetate + NADH + H+ (R00342, EC 1.1.1.37). Catalysed by malate dehydrogenase: RM788_21490.
- Acetate <=> Acetyl phosphate. ATP + Acetate <=> ADP + Acetyl phosphate (R00315, EC 2.7.2.1). Catalysed by acetate kinase: RM788_03830.
- Acetate <=> Acetyl-CoA. ATP + Acetate + CoA <=> AMP + Diphosphate + Acetyl-CoA (R00235, EC 6.2.1.1). Catalysed by acetyl-CoA synthetase: acs (RM788_26690).
- (2R)-O-Phospho-3-sulfolactate => (2R)-3-Sulfolactate. (2R)-O-Phospho-3-sulfolactate + H2O <=> (2R)-3-Sulfolactate + Orthophosphate (R05789, EC 3.1.3.71). Catalysed by 2-phosphosulfolactate phosphatase: RM788_34245.
- (2R)-3-Sulfolactate => 3-Sulfopyruvate. (2R)-3-Sulfolactate + NAD+ <=> 3-Sulfopyruvate + NADH + H+ (R07136, EC 1.1.1.37). Catalysed by malate dehydrogenase: RM788_21490.
- D-Fructose 1,6-bisphosphate => D-Fructose 6-phosphate. D-Fructose 1,6-bisphosphate + H2O <=> D-Fructose 6-phosphate + Orthophosphate (R00762, EC 3.1.3.11). Catalysed by fructose-1,6-bisphosphatase II: glpX (RM788_29610).
- L-Serine => 5,10-Methylenetetrahydromethanopterin. L-Serine + 5,6,7,8-Tetrahydromethanopterin <=> 5,10-Methylenetetrahydromethanopterin + Glycine + H2O (R09099, EC 2.1.2.1). Catalysed by glycine hydroxymethyltransferase: glyA.
- 2-Phospho-D-glycerate <=> 3-Phospho-D-glycerate (R01518, EC 5.4.2.11). Catalysed by 2,3-bisphosphoglycerate-dependent phosphoglycerate mutase: RM788_23135, RM788_36555; 2,3-bisphosphoglycerate-dependent phosphoglycerate mutase: RM788_00155, RM788_52650.
- Phosphoenolpyruvate => Enolpyruvoyl-2-diphospho-5'-guanosine. Phosphoenolpyruvate + GTP <=> Enolpyruvoyl-2-diphospho-5'-guanosine + Diphosphate (R12646, EC 2.7.7.105). Catalysed by 2-phospho-L-lactate/phosphoenolpyruvate guanylyltransferase: cofC.
- Enolpyruvoyl-2-diphospho-5'-guanosine + 7,8-Didemethyl-8-hydroxy-5-deazariboflavin => Dehydro coenzyme F420-0. Enolpyruvoyl-2-diphospho-5'-guanosine + 7,8-Didemethyl-8-hydroxy-5-deazariboflavin <=> GMP + Dehydro coenzyme F420-0 (R12648, EC 2.7.8.28). Catalysed by LPPG:FO 2-phospho-L-lactate transferase: cofD.
- Dehydro coenzyme F420-0 => Coenzyme F420-0. Coenzyme F420-0 + FMN <=> Dehydro coenzyme F420-0 + Reduced FMN (R12720, EC 1.3.8.17). Catalysed by dehydro coenzyme F420 reductase / coenzyme F420-0:L-glutamate ligase / coenzyme F420-1:gamma-L-glutamate ligase: RM788_20705.
- Pyruvate => Phosphoenolpyruvate. ATP + Pyruvate + H2O <=> AMP + Phosphoenolpyruvate + Orthophosphate (R00199, EC 2.7.9.2). Catalysed by pyruvate, water dikinase: RM788_41510.

Modules complete in this genome
- Serine biosynthesis, glycerate-3P => serine (M00020)
